MapMan bin: Photosynthesis > calvin cycle > ribulose-1,5-bisphosphat carboxylase/oxygenase (RuBisCo) activity > RuBisCo regulation > lysine N-methyltransferase (RbcMT)
Species: Digitaria exilis
Database: MapMan bin assignment (PLAZA 5.0)
Identifier: 1.2.1.3.1
Parent bin: Photosynthesis > calvin cycle > ribulose-1,5-bisphosphat carboxylase/oxygenase (RuBisCo) activity > RuBisCo regulation

Genes assigned to this bin (2):
- Dexi2A01G0017320
- Dexi2B01G0016290
